AGORA2 Fusobacterium massiliense DSM 103085: Thiamine metabolism
Organism: Fusobacterium massiliense DSM 103085
6 reactions and 5 genes.

1. 4-amino-2-methyl-5-phosphomethylpyrimidine synthetase
   5-amino-1-(5-phospho-D-ribosyl)imidazole + H2O + NAD+ => 4-Amino-2-methyl-5-phosphomethylpyrimidine + 2 Formate + 3 H+ + NADH  (cytosol)
   Genes: BQ2505_RS08515

2. phosphomethylpyrimidine kinase, EC 2.7.4.7
   4-Amino-2-methyl-5-phosphomethylpyrimidine + ATP => 2-Methyl-4-amino-5-hydroxymethylpyrimidine diphosphate + ADP  (cytosol)
   Genes: BQ2505_RS03615

3. thiamine-phosphate diphosphorylase, EC 2.5.1.3
   2-Methyl-4-amino-5-hydroxymethylpyrimidine diphosphate + 4-Methyl-5-(2-phosphoethyl)-thiazole + H+ => Diphosphate + Thiamin monophosphate  (cytosol)
   Genes: BQ2505_RS08490 or BQ2505_RS03620

4. 4-amino-2-methyl-5-phosphomethylpyrimidine synthetase
   5-amino-1-(5-phospho-D-ribosyl)imidazole + S-Adenosyl-L-methionine => 4-Amino-2-methyl-5-phosphomethylpyrimidine + carbon monoxide + 5-Deoxyadenosine + Formate + 2 H+ + L-methionine  (cytosol)
   Genes: BQ2505_RS08515

5. hydroxymethylpyrimidine kinase (ATP), EC 2.7.1.49
   4-Amino-5-hydroxymethyl-2-methylpyrimidine + ATP => 4-Amino-2-methyl-5-phosphomethylpyrimidine + ADP + H+  (cytosol)
   Genes: BQ2505_RS03615 or BQ2505_RS03615

6. Thiamin Pyrophosphokinase (Ec 2.7.6.2)
   ATP + Thiamin => AMP + H+ + Thiamine diphosphate  (cytosol)
   Genes: BQ2505_RS07425